L-aspartate biosynthesis

Organism: Zea mays CML247
Source: MaizeGDB_E2P2_CML247 E2P2 pathway table (computationally predicted pathway/genome database)

Reaction steps:
1. oxaloacetate + L-glutamate <=> L-aspartate + 2-oxoglutarate (EC 2.6.1.1; ASPAMINOTRANS-RXN)
   enzyme: aspartate transaminase, encoded by Zm00023ab150390, Zm00023ab156590, Zm00023ab246230, Zm00023ab265480, Zm00023ab359210

Genes (5): Zm00023ab150390, Zm00023ab156590, Zm00023ab246230, Zm00023ab265480, Zm00023ab359210

Identifier: ASPARTATESYN-PWY
Synonyms: L-aspartate biosynthesis and degradation
Pathway class: L-aspartate Biosynthesis
Linked pathways: L-aspartate -> L-homoserine biosynthesis -> NAD de novo biosynthesis I (from aspartate) -> Amino Acid Biosynthesis -> phosphopantothenate biosynthesis I; oxaloacetate -> TCA cycle I (prokaryotic)
Evidence in the reference record: experimental

Summary (from the reference record of this pathway):
In addition to be a building block for protein synthesis, aspartate, along with glutamate, glutamine, and asparagine are used to transport nitrogen through out the plant, and they represent 70% total free amino acids in Arabidopsis. Nitrogen is first assimilated from the soil into glutamine and glutamate via glutamine synthetase and glutamate synthase, and later into aspartate and asparagine via aspartate aminotransferase and asparagine synthetase. There are six genes in Arabidopsis that encode aspartate aminotransferase, two for the cytosolic isoform (ASP2 and ASP4), two (ASP5 and AtAAT) for the chloroplast, one (ASP1) for mitochondrial, and one (ASP3) for peroxisomal. ASP2 encodes the major cytosolic isoform. It is responsible for synthesizing the bulk of aspartate in the light, which supplies the precursor for asparagine synthesis in the dark[PMID 12068109]. The chloroplast, mitochondrial and peroxisomal isoforms, along with malate dehydrogenase, are predicted to be involved in shuttling reducing powers (NADH) between subcellular compartments via the malate-aspartate shuttle[PMID 16623902].
